One subsystem of EMBL GEMs Oceanobacillus damuensis PT 20, a genome-scale metabolic model of Oceanobacillus damuensis PT 20: 20 reactions and 11 genes.
The model file names no subsystems; reactions are grouped by the subsystem or pathway that their identifiers have in BiGG, VMH, KEGG or MetaCyc, so a group may be only a fragment of its pathway.

1. Calcium / sodium antiporter (1:1)
   Calcium [cytosol] + Sodium [periplasm] <=> Sodium [cytosol] + Calcium [periplasm]
   Genes: WP_067726632.1

2. Cadmium (+2) transport in via permease (no H+)
   Cadmium [periplasm] => Cadmium [cytosol]
   Genes: WP_067727164.1

3. Chloride transport out via proton antiport (2:1) (periplasm)
   H+ [cytosol] + 2 Chloride [periplasm] => 2 Chloride [cytosol] + H+ [periplasm]

4. Copper transport in via permease (no H+)
   Cu2+ [periplasm] => Cu2+ [cytosol]
   Genes: WP_067727164.1

5. FMNH2-dependent monooxygenase, EC 1.14.14.5
   Reduced FMN + Isethionic acid + O2 => FMN + Glycolaldehyde + H+ + H2O + Sulfite  (cytosol)
   Genes: WP_067726249.1 or WP_067729621.1

6. FMNH2-dependent monooxygenase (methanesulfonate), EC 1.14.14.5
   Reduced FMN + Methanesulfonate + O2 => Formaldehyde + FMN + H+ + H2O + Sulfite  (cytosol)
   Genes: WP_067726249.1 or WP_067729621.1

7. FMNH2-dependent monooxygenase (ethanesulfonate)
   Ethanesulfonate + Reduced FMN + O2 => Acetaldehyde + FMN + H+ + H2O + Sulfite  (cytosol)
   Genes: WP_067726249.1 or WP_067729621.1

8. FMNH2-dependent monooxygenase (butanesulfonate), EC 1.14.14.5
   Butanesulfonate + Reduced FMN + O2 => Butanal + FMN + H+ + H2O + Sulfite  (cytosol)
   Genes: WP_067729621.1

9. FMNH2-dependent monooxygenase (sulfoacetate)
   Reduced FMN + O2 + Sulfoacetate => FMN + Glyoxylate + H+ + H2O + Sulfite  (cytosol)
   Genes: WP_067729621.1

10. Iron (II) transport via ABC system (periplasm)
   ATP [cytosol] + H2O [cytosol] + Fe2+ [periplasm] => ADP [cytosol] + Fe2+ [cytosol] + H+ [cytosol] + Phosphate [cytosol]
   Genes: WP_067727908.1

11. Iron (+2) transport in via permease (no H+)
   Fe2+ [periplasm] => Fe2+ [cytosol]
   Genes: WP_067727164.1

12. Potassium transport out via proton antiport (periplasm)
   Potassium [cytosol] + H+ [periplasm] => H+ [cytosol] + Potassium [periplasm]
   Genes: WP_067727981.1

13. Magnesium (Mg+2) ABC transporter (ubtake, periplasm), EC 3.6.3.2
   ATP [cytosol] + H2O [cytosol] + Magnesium [periplasm] => ADP [cytosol] + H+ [cytosol] + Magnesium [cytosol] + Phosphate [cytosol]
   Genes: WP_067729166.1

14. Manganese transport in via permease (no H+)
   Mn2+ [periplasm] => Mn2+ [cytosol]
   Genes: WP_067727164.1

15. Sodium transport out via proton antiport (cytoplasm to periplasm)
   Sodium [cytosol] + H+ [periplasm] => H+ [cytosol] + Sodium [periplasm]
   Genes: WP_067727736.1 or WP_067727981.1 or WP_067728403.1 or WP_067729533.1

16. Ammonia reversible transport (periplasm)
   Ammonium [periplasm] <=> Ammonium [cytosol]
   Genes: none (spontaneous)

17. Sulfate transport in via proton symport (periplasm to cytoplasm)
   H+ [periplasm] + Sulfate [periplasm] => H+ [cytosol] + Sulfate [cytosol]

18. Zinc transport in via permease (no H+)
   Zinc [periplasm] => Zinc [cytosol]
   Genes: WP_067727164.1

19. Cobalt (Co+2) ABC transporter (periplasm)
   ATP [cytosol] + Co2+ [cytosol] + H2O [cytosol] => ADP [cytosol] + H+ [cytosol] + Phosphate [cytosol] + Co2+ [periplasm]
   Genes: WP_067726680.1

20. Cobalt transport in via permease (no H+)
   Co2+ [periplasm] => Co2+ [cytosol]
   Genes: WP_067727164.1

Subsystem: Inorganic Ion Transport and Metabolism